AMP biosynthesis via de novo pathway in Asbolus verrucosus

Class: Purine metabolism. Proteins placed by automatic annotation (unreviewed entries).

Sub-pathway: AMP from IMP
Step 1 of 2: adenylosuccinate synthase (EC 6.3.4.4). Genes: BDFB_013456 (A0A482WAX7)
  IMP + L-aspartate + GTP = N(6)-(1,2-dicarboxyethyl)-AMP + GDP + phosphate + 2 H(+) [RHEA:15753]
Step 2 of 2: adenylosuccinate lyase (EC 4.3.2.2). Genes: BDFB_005829 (A0A482W690)
  (2S)-2-[5-amino-1-(5-phospho-beta-D-ribosyl)imidazole-4-carboxamido]succinate = 5-amino-1-(5-phospho-beta-D-ribosyl)imidazole-4-carboxamide + fumarate [RHEA:23920]
  N(6)-(1,2-dicarboxyethyl)-AMP = fumarate + AMP [RHEA:16853]
